Path2Models BMID000000141929: Alanine, aspartate and glutamate metabolism
Organism: Ixodes scapularis
26 reactions and 19 genes.
The model assigns no subsystems; reactions are grouped by the KEGG pathway of their KEGG reaction, so a group may be only a fragment of its pathway. Arrows are two-way because the pipeline did not curate directions.

- H2O + L-glutamine zwitterion + 5-phosphoribosyl diphosphate <=> diphosphate(3-) + 5-phosphonato-D-ribosylaminium(1-) + L-glutamate in the intracellular. 5-phosphoribosylamine:diphosphate phospho-alpha-D-ribosyltransferase (glutamate-amidating) (EC 2.4.2.14), encoded by IscW_ISCW015613.
- H2O + 2 ATP + L-glutamine zwitterion + bicarbonate <=> 2 H(+) + carbamoyl phosphate(2-) + 2 ADP + L-glutamate + phosphate in the intracellular. hydrogen-carbonate:L-glutamine amido-ligase (ADP-forming, carbamate-phosphorylating) (EC 6.3.5.5), encoded by IscW_ISCW005776.
- H(+) + N-carbamoyl-L-aspartate(2-) + phosphate <=> carbamoyl phosphate(2-) + L-aspartate(1-) in the intracellular. carbamoyl-phosphate:L-aspartate carbamoyltransferase (EC 2.1.3.2), encoded by IscW_ISCW005776.
- H(+) + IMP(2-) + L-aspartate(1-) + GTP <=> 2 H(+) + GDP(2-) + N(6)-(1,2-dicarboxylatoethyl)-AMP(4-) + phosphate in the intracellular. IMP:L-aspartate ligase (GDP-forming) (EC 6.3.4.4), encoded by IscW_ISCW012299.
- AMP + fumarate(2-) <=> N(6)-(1,2-dicarboxylatoethyl)-AMP(4-) in the intracellular. N6-(1,2-dicarboxyethyl)AMP AMP-lyase (fumarate-forming) (EC 4.3.2.2), encoded by IscW_ISCW016257.
- oxaloacetate + L-glutamate <=> 2-oxoglutarate + L-aspartate(1-) in the intracellular. L-Aspartate:2-oxoglutarate aminotransferase (EC 2.6.1.1), encoded by IscW_ISCW020516 or IscW_ISCW013629.
- pyruvate + L-glutamate <=> 2-oxoglutarate + L-alanine zwitterion in the intracellular. L-Alanine:2-oxoglutarate aminotransferase (EC 2.6.1.2), encoded by IscW_ISCW013629 or IscW_ISCW020823 or IscW_ISCW020516.
- H(+) + 2-oxoglutarate + L-glutamine zwitterion + NADPH <=> NADP(+) + 2 L-glutamate in the intracellular. L-Glutamate:NADP+ oxidoreductase (transaminating) (EC 1.4.1.13), encoded by IscW_ISCW005873 or IscW_ISCW000393.
- H(+) + NADH(2-) + 2-oxoglutarate + L-glutamine zwitterion <=> NAD(+) + 2 L-glutamate in the intracellular. L-glutamate:NAD+ oxidoreductase (transaminating) (EC 1.4.1.14), encoded by IscW_ISCW005873 or IscW_ISCW000393.
- H2O + NAD(+) + L-glutamate <=> H(+) + NADH(2-) + NH4(+) + 2-oxoglutarate in the intracellular. L-glutamate:NAD+ oxidoreductase (deaminating) (EC 1.4.1.2, 1.4.1.3, 1.4.1.4), encoded by IscW_ISCW000393 or IscW_ISCW005873.
- H2O + NADP(+) + L-glutamate <=> H(+) + NH4(+) + 2-oxoglutarate + NADPH in the intracellular. L-Glutamate:NADP+ oxidoreductase (deaminating) (EC 1.4.1.13, 1.4.1.2, 1.4.1.3, 1.4.1.4), encoded by IscW_ISCW000393 or IscW_ISCW005873.
- 4-oxobutanoate + L-glutamate <=> 4-aminobutanoate + 2-oxoglutarate in the intracellular. 4-aminobutanoate:2-oxoglutarate aminotransferase (EC 2.6.1.19), encoded by IscW_ISCW019639.
- H(+) + L-glutamate <=> CO(2) + 4-aminobutanoate in the intracellular. L-glutamate 1-carboxy-lyase (4-aminobutanoate-forming) (EC 4.1.1.15, 4.1.1.19), encoded by IscW_ISCW014530.
- 4-oxobutanoate + L-alanine zwitterion <=> 4-aminobutanoate + pyruvate in the intracellular. 4-aminobutyrate transaminase (pyruvate dependent) (EC 2.6.1.-, 2.6.1.96), encoded by IscW_ISCW019639.
- pyruvate + glycine <=> L-alanine zwitterion + glyoxylate in the intracellular. L-Alanine:glyoxylate aminotransferase (EC 2.6.1.44), encoded by IscW_ISCW020823 or IscW_ISCW013629.
- H2O + L-alanine zwitterion + NAD(+) <=> H(+) + NADH(2-) + NH4(+) + pyruvate in the intracellular. L-Alanine:NAD+ oxidoreductase (deaminating) (EC 1.4.1.1), encoded by IscW_ISCW013629 or IscW_ISCW020823.
- 2 H2O + (S)-1-pyrroline-5-carboxylate + NAD(+) <=> H(+) + NADH(2-) + L-glutamate in the intracellular. (S)-1-pyrroline-5-carboxylate:NAD+ oxidoreductase (EC 1.5.1.-, 1.5.1.12), encoded by IscW_ISCW015982.
- H(+) + L-glutamine zwitterion + ADP + phosphate <=> NH4(+) + ATP + L-glutamate in the intracellular. L-Glutamate:ammonia ligase (ADP-forming) (EC 6.3.1.2), encoded by IscW_ISCW018771 or IscW_ISCW020515.
- H2O + L-glutamine zwitterion <=> NH4(+) + L-glutamate in the intracellular. L-Glutamine amidohydrolase (EC 1.4.1.13, 1.4.7.1, 3.5.1.2, 3.5.1.38, 4.3.3.6, 6.3.5.4, 6.3.5.5), encoded by IscW_ISCW020515 or IscW_ISCW018771.
- 2 H2O + (S)-1-pyrroline-5-carboxylate + NADP(+) <=> H(+) + NADPH + L-glutamate in the intracellular. (S)-1-pyrroline-5-carboxylate:NADP+ oxidoreductase (EC 1.5.1.12), encoded by IscW_ISCW015982.
- L-glutamine zwitterion + beta-D-fructofuranose 6-phosphate(2-) <=> 2-ammonio-2-deoxy-D-glucopyranose 6-phosphate(1-) + L-glutamate in the intracellular. L-glutamine:D-fructose-6-phosphate isomerase (deaminating) (EC 2.6.1.16), encoded by IscW_ISCW009866 or IscW_ISCW018498.
- H2O + 2-oxosuccinamate <=> NH4(+) + oxaloacetate in the intracellular. 2-oxosuccinamate amidohydrolase (EC 3.5.1.-, 3.5.1.3), encoded by IscW_ISCW017251.
- H2O + 2-oxoglutaramate <=> NH4(+) + 2-oxoglutarate in the intracellular. 2-oxoglutaramate amidohydrolase (EC 3.5.1.-, 3.5.1.111, 3.5.1.3, 3.5.1.36), encoded by IscW_ISCW017251.
- pyruvate + L-aspartate(1-) <=> L-alanine zwitterion + oxaloacetate in the intracellular. L-alanine:oxaloacetate aminotransferase (EC 2.6.1.12), encoded by IscW_ISCW013629 or IscW_ISCW020823.
- H(+) + diphosphate(3-) + AMP + (N(omega)-L-arginino)succinate(1-) <=> L-citrulline zwitterion + ATP + L-aspartate(1-) in the intracellular. L-Citrulline:L-aspartate ligase (AMP-forming) (EC 6.3.4.5), encoded by IscW_ISCW017094.
- L-argininium(1+) + fumarate(2-) <=> (N(omega)-L-arginino)succinate(1-) in the intracellular. 2-(Nomega-L-arginino)succinate arginine-lyase (fumarate-forming) (EC 4.3.2.1), encoded by IscW_ISCW009296.